Exchange and demand reactions in Dyadobacter alkalitolerans DSM 23607
Subsystem of EMBL GEMs Dyadobacter alkalitolerans DSM 23607, a genome-scale metabolic model of Dyadobacter alkalitolerans DSM 23607. It holds 154 reactions.

Boundary reactions, extracellular space, both ways: (S)-Propane-1,2-diol; D-Glucose; H2O; 1,4-alpha-D-glucan; H+; 2-Phosphoglycolate; 3,4-Dihydroxybenzoate; L-Leucine; 3-Oxoadipate; 4-Hydroxybenzaldehyde; 4-Hydroxy-benzyl alcohol; 4-Hydroxybenzoate; L-Alanine; Chloride; 5-Dehydro-D-gluconate; Dextrin; L-Arabinose; 4-Aminobutanoate; Acetaldehyde; Acetate; Choline; Phosphate; O-Acetyl-L-serine; Adenosine; Ammonium; Adenine; 2-Oxoglutarate; L-Malate; D-Alanyl-D-alanine; L-Asparagine; L-Cysteine; D-Alanine; L-Glutamine; L-Arginine; Cys-Gly; Maltose; Amylose (n=300 repeat units, alpha-1,4-glc); D Arabinose; Fe3+; L-Lysine; Ornithine; L-Aspartate; Arsenite; Arsenate; Potassium; L-Proline; Cellobiose; Methanol; Butyrate (n-C4:0); Benzoate; Calcium; Choline sulfate; Citrate; Magnesium; Mn2+; Co2+; Zinc; Succinate; Formate; Oxalate; CO2; Core oligosaccharide lipid A; L-Carnitine; Cu2+; O2; L-Glutamate; Cytidine; Diacetyl; Deoxyadenosine; Decanoate (n-C10:0); Deoxycytidine; Deoxyribose; Deoxyuridine; D-Galacturonate; Ethanolamine; Ethanol; H2; Fe2+; Enterochelin; Fe-enterobactin; L-Fucose; Fumarate; D-Galactose; L-Galactonate; D-Galactonate; Galactomannan(n=4 repeat units mannose, alpha-1,4 man); Galactomannan (n=600 repeat units mannose, alpha-1,4 man); Galactomannan(n=6 repeat units mannose, alpha-1,4 man); Reduced glutathione; D-Gluconate; D Gluconate; D-Glucuronate; Beta-1,3/1,4-glucan (Barley, n=6, Glc beta1->3,4 Glc); Beta-1,3/1,4-glucan (Barley, n=4, Glc beta1->3,4 Glc); D-Glyceraldehyde; Glycine betaine; Glycogen (n=1500 repeat units) (glc alpha 1,4/6 glc); Glycerol; 4-Amino-4-deoxy-L-arabinose modified core oligosaccharide lipid A (G. metallireducens, variant 2); Guanine; Hydrogen sulfide; 4-Hydroxyphenylacetate; Hypoxanthine; Hexanoate (n-C6:0); Isobutyrate; L-Idonate; L-Isoleucine; Myo-Inositol; KDO(2)-lipid IV(A); Lactose; Laminaribiose; Laminarin (n=30 repeat units, beta -1,3 glc); L-Lyxose; Undecaprenyl diphosphate; NMN; Nitrite; N Ribosylnicotinamide C11H15N2O5; Nitrate; Uridine; (O16 antigen)x4 core oligosaccharide lipid A; Oxaloacetate; Octanoate (n-C8:0); Orotate; Phenylacetic acid; Propionate (n-C3:0); Putrescine; Pyruvate; Sulfate; Urate; L-Valine; Raffinose; Ribitol; Spermidine; Urea; L-Rhamnose; Shikimate; Sulfite; Sulfur; D-tartrate; Thymidine; Toluene; Trehalose; Thiosulfate; Undecaprenyl phosphate; Xanthine; Xanthosine; Xylan (12 backbone units, 3 glcur side chain); Xylan (4 backbone units, 1 glcur side chain); Xylan (8 backbone units, 2 glcur side chain); D-Xylose.
Boundary reactions, cytosol, leaves the system: P-Cresol; 5'-deoxyribose; Heme O; Siroheme.